Amino acid biosynthesis

Organism: Cynara cardunculus var. scolymus
Source: Plant Reactome R-CCD-5655122; GO: amino acid biosynthetic process (GO:0008652)

Inferred computationally, by protein orthology, from the curated rice pathway; names of forms and residue numbers follow that pathway's proteins.

Part of: Amino acid metabolism
Child pathways:
- Alanine biosynthesis III
- Beta-alanine biosynthesis I
- Beta-alanine biosynthesis II
- Beta-alanine biosynthesis III
- Arginine biosynthesis
- Arginine biosynthesis II (acetyl cycle)
- Arginine degradation
- Asparagine biosynthesis
- Asparagine biosynthesis III
- Aspartate biosynthesis I
- Canavanine biosynthesis
- Citrulline biosynthesis
- Cysteine biosynthesis I
- Glutamate biosynthesis I
- Glutamate biosynthesis IV
- Glutamate biosynthesis V
- Glutamine biosynthesis I
- Glycine biosynthesis I
- Histidine biosynthesis I
- Homocysteine biosynthesis
- Homoserine biosynthesis
- Isoleucine biosynthesis from threonine
- Leucine biosynthesis
- Lysine biosynthesis I
- Lysine biosynthesis II
- Lysine biosynthesis VI
- Methionine biosynthesis II
- Ornithine biosynthesis
- Phenylalanine biosynthesis I
- Tryptophan biosynthesis
- Proline biosynthesis I
- Proline biosynthesis V (from arginine)
- Threonine biosynthesis from homoserine
- Valine biosynthesis
- Chorismate biosynthesis
- Glycine betaine biosynthesis III

Genes (sub-pathways included) (169): Ccrd_000064, Ccrd_000290, Ccrd_000330, Ccrd_000460, Ccrd_000488, Ccrd_000790, Ccrd_001070, Ccrd_001161, Ccrd_001467, Ccrd_001687, Ccrd_002017, Ccrd_002064, Ccrd_002070, Ccrd_002248, Ccrd_003135, Ccrd_003579, Ccrd_003768, Ccrd_003850, Ccrd_003871, Ccrd_003893, Ccrd_003947, Ccrd_003977, Ccrd_003992, Ccrd_004038, Ccrd_004342, Ccrd_004531, Ccrd_004557, Ccrd_004726, Ccrd_004757, Ccrd_004770, Ccrd_004918, Ccrd_005034, Ccrd_005110, Ccrd_005155, Ccrd_005286, Ccrd_005360, Ccrd_005512, Ccrd_005643, Ccrd_005733, Ccrd_005739, Ccrd_006011, Ccrd_006143, Ccrd_006480, Ccrd_006604, Ccrd_006974, Ccrd_006987, Ccrd_007190, Ccrd_007439, Ccrd_007440, Ccrd_007513, Ccrd_007745, Ccrd_007811, Ccrd_008057, Ccrd_008257, Ccrd_008263, Ccrd_008430, Ccrd_008777, Ccrd_009461, Ccrd_009565, Ccrd_009736, Ccrd_010142, Ccrd_010294, Ccrd_010548, Ccrd_010557, Ccrd_010654, Ccrd_010900, Ccrd_010988, Ccrd_010989, Ccrd_011029, Ccrd_011173, Ccrd_011198, Ccrd_011261, Ccrd_011369, Ccrd_011400, Ccrd_011802, Ccrd_012058, Ccrd_012132, Ccrd_012205, Ccrd_012359, Ccrd_012368, Ccrd_012528, Ccrd_012648, Ccrd_012651, Ccrd_012694, Ccrd_012714, Ccrd_012868, Ccrd_012889, Ccrd_013013, Ccrd_013658, Ccrd_013725, Ccrd_014155, Ccrd_014156, Ccrd_014232, Ccrd_014544, Ccrd_014761, Ccrd_015036, Ccrd_015084, Ccrd_015257, Ccrd_015297, Ccrd_015364, Ccrd_015440, Ccrd_015939, Ccrd_015959, Ccrd_016604, Ccrd_016795, Ccrd_016827, Ccrd_016917, Ccrd_017396, Ccrd_017397, Ccrd_017399, Ccrd_017400, Ccrd_017401, Ccrd_017402, Ccrd_017414, Ccrd_017655, Ccrd_017661, Ccrd_017787, Ccrd_017804, Ccrd_018156, Ccrd_018243, Ccrd_018254, Ccrd_018374, Ccrd_018543, Ccrd_018739, Ccrd_018862, Ccrd_018863, Ccrd_019090, Ccrd_019272, Ccrd_019390, Ccrd_019518, Ccrd_019596, Ccrd_019708, Ccrd_019758, Ccrd_019845, Ccrd_020541, Ccrd_020912, Ccrd_021036, Ccrd_021359, Ccrd_021363, Ccrd_021458, Ccrd_021470, Ccrd_021723, Ccrd_021789, Ccrd_021827, Ccrd_022051, Ccrd_022507, Ccrd_022577, Ccrd_022700, Ccrd_022783, Ccrd_022822, Ccrd_022873, Ccrd_023033, Ccrd_023229, Ccrd_024506, Ccrd_025009, Ccrd_025469, Ccrd_025631, Ccrd_025637, Ccrd_025778, Ccrd_025819, Ccrd_025844, Ccrd_025950, Ccrd_026180, Ccrd_026425, Ccrd_026455, Ccrd_026518, Ccrd_026652, Ccrd_026791, Ccrd_026899